Organism: Rattus norvegicus (translated from human by orthology)

Regulation collected from pathway and interaction resources:
A6IZT7 inhibits [this gene product] [HPRD, Lit-BM-17, SIGNOR, SPIKE; PMID 16966434, 20116376, 17145710]
Erbb4 inhibits [this gene product] [SPIKE; PMID 16815842]
A6IZT7 represses transcription of [this gene product] [TRRUST; PMID 20116376]
Foxp3 regulates transcription of [this gene product] [HTRIdb; PMID 20554955]
Binding partners, no direction known: Cbfa2t2 [HPRD, SPIKE; PMID 16966434, 17145710]; Runx1t1 [HPRD, SPIKE; PMID 16966434, 17145710]

Target: Znf652
Identifier: A1L1J6
Protein name: Zinc finger protein 652